SERPINB12
Organism: Homo sapiens
Evidence: text mining, prediction, high-throughput screens or automatic expansion of pathway diagrams; not curated as such by hand
Identifier: Q96P63
Protein name: Serpin B12

Text-mined or predicted regulation:
- Transcription factors without a cited paper, each regulates transcription of SERPINB12: STAT1 [PAZAR, DoRothEA confidence D]